# Protein homeostasis > proteolysis > cysteine-type peptidase activities > C2-class calcium-activated protease (Phytocalpain)

Organism: Glycine max
Source: MapMan bin assignment (PLAZA 5.0)

Genes assigned to this bin (2):
- LOC100778679 (calpain-type cysteine protease DEK1)
- LOC100809231 (calpain-type cysteine protease DEK1)

Identifier: 19.4.1.2
Parent bin: Protein homeostasis > proteolysis > cysteine-type peptidase activities
